Organism: Photobacterium malacitanum. Proteins placed by automatic annotation (unreviewed entries).

Sub-pathway: adenosylcobalamin from cob(II)yrinate a,c-diamide
Step 2 of 7: corrinoid adenosyltransferase (EC 2.5.1.17). Genes: btuR (PMAL9190_02173, A0A1Y6MGX6)
  2 cob(II)alamin + reduced [electron-transfer flavoprotein] + 2 ATP = 2 adenosylcob(III)alamin + 2 triphosphate + oxidized [electron-transfer flavoprotein] + 3 H(+) [RHEA:28671]
  2 cob(II)yrinate a,c diamide + reduced [electron-transfer flavoprotein] + 2 ATP = 2 adenosylcob(III)yrinate a,c-diamide + 2 triphosphate + oxidized [electron-transfer flavoprotein] + 3 H(+) [RHEA:11528]

Sub-pathway: precorrin-2 from uroporphyrinogen III
Step 1 of 1: uroporphyrinogen-III C-methyltransferase (EC 2.1.1.107); precorrin-2 dehydrogenase (EC 1.3.1.76); sirohydrochlorin ferrochelatase (EC 4.99.1.4). Genes: cysG_3 (PMAL9190_03265, A0A1Y6MMZ0)
  uroporphyrinogen III + 2 S-adenosyl-L-methionine = precorrin-2 + 2 S-adenosyl-L-homocysteine + H(+) [RHEA:32459]
  precorrin-2 + NAD(+) = sirohydrochlorin + NADH + 2 H(+) [RHEA:15613]
  siroheme + 2 H(+) = sirohydrochlorin + Fe(2+) [RHEA:24360]

Not placed at a step:
Other members. Genes: cobQ (PMAL9190_01115, A0A1Y6MAT2), PMAL9190_02921 (A0A1Y6MLG9)

Pathway: adenosylcobalamin biosynthesis (cofactor biosynthesis) in Photobacterium malacitanum.
